Sucrose metabolism in Kluyvera genomosp. 3

Class: Glycan biosynthesis. Proteins placed by automatic annotation (unreviewed entries).

Other members. Genes: GY169_22965 (A0A6G9RT65)
